Pathway: beta-Lactam resistance - Sphingopyxis macrogoltabida 203
KEGG pathway smaz01501
Organism: Sphingopyxis macrogoltabida 203 (Prokaryotes > Bacteria > Alphaproteobacteria > Sphingopyxis)
Derived from the reference map by orthology, which does not show that the pathway is active here.
Class: Human Diseases > Drug resistance: antimicrobial

[Interactions and regulation (reference wiring, genes placed by orthology)]
UDPMurNAc(oyl-L-Ala-D-gamma-Glu-L-Lys-D-Ala-D-Ala) inhibits LH19_00970 [ampR].
LH19_00970 [ampR] represses expression of LH19_01975 [ampC].
LH19_07455 [nagZ] indirectly inhibits LH19_00925 [blaI]/LH19_17305 [blaI].
LH19_00925 [blaI]/LH19_17305 [blaI] represses expression of LH19_19450 [penP]/LH19_10540 [penP].
LH19_01975 [ampC] inhibits beta-Lactam antibiotics.
beta-Lactam antibiotics inhibits LH19_25485 [mrcA]/LH19_10185 [mrcA]/LH19_24465 [mrcA], LH19_05675 [mrdA], LH19_13940 [ftsI] and the complex of LH19_23320 [acrB] + LH19_23315 [acrA] + LH19_21105 [tolC]/LH19_23325 [oprM]/LH19_02480 [oprM].
beta-Lactam antibiotics indirectly activates LH19_08810 [ampG].
beta-Lactam antibiotics activates LH19_17300 [blaR1]/LH19_00930 [blaR1].
LH19_17300 [blaR1]/LH19_00930 [blaR1] inhibits LH19_00925 [blaI]/LH19_17305 [blaI].
LH19_08810 [ampG] indirectly activates LH19_07455 [nagZ].
LH19_07455 [nagZ] indirectly inhibits LH19_00970 [ampR].
LH19_19450 [penP]/LH19_10540 [penP] inhibits beta-Lactam antibiotics.
LH19_00965 [bla2] inhibits beta-Lactam antibiotics.

[Genes]
LH19_08810: L-asparagine permease [K08218]
LH19_07455: beta-hexosaminidase [K01207; EC 3.2.1.52]
LH19_00970: LysR family transcriptional regulator [K17850]
LH19_01975: pyruvate carboxylase subunit A [K01467; EC 3.5.2.6]
LH19_17300: peptidase M56, BlaR1 [K02172]
LH19_00930: hypothetical protein [K02172]
LH19_00925: transcriptional regulator [K02171]
LH19_17305: CopY family transcriptional repressor [K02171]
LH19_19450: beta-lactamase [K17836; EC 3.5.2.6]
LH19_10540: hypothetical protein [K17836; EC 3.5.2.6]
LH19_23315: hemolysin D [K03585]
LH19_23320: monovalent cation:H+ antiporter-2, CPA2 family [K18138]
LH19_23325: transporter [K18139]
LH19_02480: RND transporter [K18139]
LH19_21105: membrane protein [K12340]
LH19_25485: penicillin-binding protein [K05366; EC 2.4.99.28, 3.4.16.4]
LH19_10185: penicillin-binding protein [K05366; EC 2.4.99.28, 3.4.16.4]
LH19_24465: penicillin-binding protein [K05366; EC 2.4.99.28, 3.4.16.4]
LH19_05675: penicillin-binding protein [K05515; EC 3.4.16.4]
LH19_13940: peptidoglycan glycosyltransferase [K03587; EC 3.4.16.4]
LH19_00965: beta-lactamase [K17837; EC 3.5.2.6]

[Modules complete in this genome]
beta-Lactam resistance, Bla system (M00627)
